EMBL GEMs Sphingobium lactosutens DS20: Methylglyoxal Metabolism
Organism: Sphingobium lactosutens DS20
5 reactions and 8 genes.
The model file names no subsystems; reactions are grouped by the subsystem or pathway that their identifiers have in BiGG, VMH, KEGG or MetaCyc, so a group may be only a fragment of its pathway.

- H+ + D-Lactaldehyde + NADH <-> (R)-Propane-1,2-diol + NAD+ in the cytosol. Lacaldehyde reductase (R-propane-1,2-diol forming) (EC 1.1.1.77), encoded by WP_020820186.1.
- Dihydroxyacetone phosphate -> Methylglyoxal + Phosphate in the cytosol. Methylglyoxal synthase (EC 4.2.3.3), encoded by WP_021225285.1 (can also be spontaneous).
- H+ + Methylglyoxal + NADPH -> Acetol + NADP+ in the cytosol. Aldose reductase (methylglyoxal) (EC 1.1.1.-), encoded by WP_021228213.1 or WP_031297415.1.
- Reduced glutathione + Methylglyoxal -> (R)-S-Lactoylglutathione in the cytosol. Lactoylglutathione lyase (EC 4.4.1.5), encoded by WP_021227619.1 or WP_031297871.1.
- H2O + (R)-S-Lactoylglutathione -> Reduced glutathione + H+ + D-Lactate in the cytosol. Hydroxyacylglutathione hydrolase (EC 3.1.2.6), encoded by WP_007016078.1 or WP_029986607.1.